Glycerophospholipid metabolism in Microbacterium esteraromaticum B Mb 05 01
Subsystem of EMBL GEMs Microbacterium esteraromaticum B Mb 05 01, a genome-scale metabolic model of Microbacterium esteraromaticum B Mb 05 01. It holds 77 reactions and 12 genes.
The model file names no subsystems; reactions are grouped by the subsystem or pathway that their identifiers have in BiGG, VMH, KEGG or MetaCyc, so a group may be only a fragment of its pathway.

reaction | equation | compartment | EC | gene rule | PMID
Lysophospholipase L2 (2-acylglycerophosphotidate, n-C12:0) | 2-dodecanoyl-sn-glycerol 3-phosphate + H2O => Dodecanoate (n-C12:0) + Glycerol 3-phosphate + 2 H+ | cytosol | 3.1.1.5 | WP_087130382.1 | -
2-acyl-glycerophospho-ethanolamine acyltransferase (n-C12:0) | 2-Acyl-sn-glycero-3-phosphoethanolamine (n-C12:0) + ATP + Dodecanoate (n-C12:0) => AMP + Phosphatidylethanolamine (didodecanoyl, n-C12:0) + Diphosphate | cytosol | - | - | -
Glycerol-3-phosphate acyltransferase (C12:0) | Dodecanoyl-ACP (n-C12:0ACP) + Glycerol 3-phosphate => 1-dodecanoyl-sn-glycerol 3-phosphate + Acyl carrier protein | cytosol | 2.3.1.15 | - | -
1-tetradecanoyl-sn-glycerol 3-phosphate O-acyltransferase (n-C12:0) | 1-dodecanoyl-sn-glycerol 3-phosphate + Dodecanoyl-ACP (n-C12:0ACP) => Acyl carrier protein + 1,2-didodecanoyl-sn-glycerol 3-phosphate | cytosol | 2.3.1.51 | WP_087129744.1 | -
CDP-diacylglycerol synthetase (n-C12:0) | CTP + H+ + 1,2-didodecanoyl-sn-glycerol 3-phosphate => CDP-1,2-didodecanoylglycerol + Diphosphate | cytosol | 2.7.7.41 | - | -
Phosphatidylglycerol synthase (n-C12:0) | CDP-1,2-didodecanoylglycerol + Glycerol 3-phosphate => CMP + H+ + Phosphatidylglycerophosphate (didodecanoyl, n-C12:0) | cytosol | 2.7.8.5 | - | -
Phosphatidylglycerol phosphate phosphatase (n-C14:0) | H2O + Phosphatidylglycerophosphate (didodecanoyl, n-C12:0) => Phosphatidylglycerol (didodecanoyl, n-C12:0) + Phosphate | cytosol | 3.1.3.27 | - | -
Glycerol-3-phosphate acyltransferase (C14:0) | Glycerol 3-phosphate + Myristoyl-ACP (n-C14:0ACP) => 1-tetradecanoyl-sn-glycerol 3-phosphate + Acyl carrier protein | cytosol | 2.3.1.15 | - | -
1-tetradecanoyl-sn-glycerol 3-phosphate O-acyltransferase (n-C14:0) | 1-tetradecanoyl-sn-glycerol 3-phosphate + Myristoyl-ACP (n-C14:0ACP) => Acyl carrier protein + 1,2-ditetradecanoyl-sn-glycerol 3-phosphate | cytosol | 2.3.1.51 | WP_087129744.1 | -
CDP-diacylglycerol synthetase (n-C14:0) | CTP + H+ + 1,2-ditetradecanoyl-sn-glycerol 3-phosphate => CDP-1,2-ditetradecanoylglycerol + Diphosphate | cytosol | 2.7.7.41 | - | -
Phosphatidylglycerol synthase (n-C14:0) | CDP-1,2-ditetradecanoylglycerol + Glycerol 3-phosphate => CMP + H+ + Phosphatidylglycerophosphate (ditetradecanoyl, n-C14:0) | cytosol | - | - | -
Phosphatidylglycerol phosphate phosphatase (n-C14:0) | H2O + Phosphatidylglycerophosphate (ditetradecanoyl, n-C14:0) => Phosphatidylglycerol (ditetradecanoyl, n-C14:0) + Phosphate | cytosol | - | - | -
Glycerol-3-phosphate acyltransferase (C14:1) | Glycerol 3-phosphate + Cis-tetradec-7-enoyl-[acyl-carrier protein] (n-C14:1) => 1-tetradec-7-enoyl-sn-glycerol 3-phosphate + Acyl carrier protein | cytosol | 2.3.1.15 | - | -
1-tetradec-7-enoyl-sn-glycerol 3-phosphate O-acyltransferase (n-C14:1) | 1-tetradec-7-enoyl-sn-glycerol 3-phosphate + Cis-tetradec-7-enoyl-[acyl-carrier protein] (n-C14:1) => Acyl carrier protein + 1,2-ditetradec-7-enoyl-sn-glycerol 3-phosphate | cytosol | 2.3.1.51 | WP_087129744.1 | -
CDP-diacylglycerol synthetase (n-C14:1) | CTP + H+ + 1,2-ditetradec-7-enoyl-sn-glycerol 3-phosphate => CDP-1,2-ditetradec-7-enoylglycerol + Diphosphate | cytosol | 2.7.7.41 | - | -
Phosphatidylglycerol synthase (n-C14:1) | CDP-1,2-ditetradec-7-enoylglycerol + Glycerol 3-phosphate => CMP + H+ + Phosphatidylglycerophosphate (ditetradec-7-enoyl, n-C14:1) | cytosol | - | - | -
Phosphatidylglycerol phosphate phosphatase (n-C14:1) | H2O + Phosphatidylglycerophosphate (ditetradec-7-enoyl, n-C14:1) => Phosphatidylglycerol (ditetradec-7-enoyl, n-C14:1) + Phosphate | cytosol | - | - | -
Glycerol-3-phosphate acyltransferase (C16:0) | Glycerol 3-phosphate + Palmitoyl-ACP (n-C16:0ACP) => 1-hexadecanoyl-sn-glycerol 3-phosphate + Acyl carrier protein | cytosol | 2.3.1.15 | - | -
1-hexadecanoyl-sn-glycerol 3-phosphate O-acyltransferase (n-C16:0) | 1-hexadecanoyl-sn-glycerol 3-phosphate + Palmitoyl-ACP (n-C16:0ACP) => Acyl carrier protein + 1,2-dihexadecanoyl-sn-glycerol 3-phosphate | cytosol | 2.3.1.51 | WP_087129744.1 or WP_087129862.1 | -
CDP-diacylglycerol synthetase (n-C16:0) | CTP + H+ + 1,2-dihexadecanoyl-sn-glycerol 3-phosphate => CDP-1,2-dihexadecanoylglycerol + Diphosphate | cytosol | 2.7.7.41 | WP_087129701.1 | -
Phosphatidylglycerol synthase (n-C16:0) | CDP-1,2-dihexadecanoylglycerol + Glycerol 3-phosphate => CMP + H+ + Phosphatidylglycerophosphate (dihexadecanoyl, n-C16:0) | cytosol | 2.7.8.5 | WP_087130928.1 | -
Phosphatidylglycerol phosphate phosphatase (n-C16:0) | H2O + Phosphatidylglycerophosphate (dihexadecanoyl, n-C16:0) => Phosphatidylglycerol (dihexadecanoyl, n-C16:0) + Phosphate | cytosol | 3.1.3.27 | - | -
Phosphatidylserine syntase (n-C16:0) | CDP-1,2-dihexadecanoylglycerol + L-Serine => CMP + H+ + Phosphatidylserine (dihexadecanoyl, n-C16:0) | cytosol | 2.7.8.8 | - | -
Phosphatidylserine decarboxylase (n-C16:0) | H+ + Phosphatidylserine (dihexadecanoyl, n-C16:0) => CO2 + Phosphatidylethanolamine (dihexadecanoyl, n-C16:0) | cytosol | 4.1.1.65 | - | -
Glycerol-3-phosphate acyltransferase (C16:1) | Glycerol 3-phosphate + Cis-hexadec-9-enoyl-[acyl-carrier protein] (n-C16:1) => 1-hexadec-9-enoyl-sn-glycerol 3-phosphate + Acyl carrier protein | cytosol | 2.3.1.15 | - | -
1-hexadec-7-enoyl-sn-glycerol 3-phosphate O-acyltransferase (n-C16:1) | 1-hexadec-9-enoyl-sn-glycerol 3-phosphate + Cis-hexadec-9-enoyl-[acyl-carrier protein] (n-C16:1) => Acyl carrier protein + 1,2-dihexadec-9-enoyl-sn-glycerol 3-phosphate | cytosol | 2.3.1.51 | WP_087129744.1 | -
CDP-diacylglycerol synthetase (n-C16:1) | CTP + H+ + 1,2-dihexadec-9-enoyl-sn-glycerol 3-phosphate => CDP-1,2-dihexadec-9-enoylglycerol + Diphosphate | cytosol | 2.7.7.41 | - | -
Phosphatidylglycerol synthase (n-C16:1) | CDP-1,2-dihexadec-9-enoylglycerol + Glycerol 3-phosphate => CMP + H+ + Phosphatidylglycerophosphate (dihexadec-9-enoyl, n-C16:1) | cytosol | 2.7.8.5 | - | -
Phosphatidylglycerol phosphate phosphatase (n-C16:1) | H2O + Phosphatidylglycerophosphate (dihexadec-9-enoyl, n-C16:1) => Phosphatidylglycerol (dihexadec-9-enoyl, n-C16:1) + Phosphate | cytosol | 3.1.3.27 | - | -
Glycerol-3-phosphate acyltransferase (C18:0) | Glycerol 3-phosphate + Octadecanoyl-ACP (n-C18:0ACP) => 1-octadecanoyl-sn-glycerol 3-phosphate + Acyl carrier protein | cytosol | 2.3.1.15 | - | -
1-octadecanoyl-sn-glycerol 3-phosphate O-acyltransferase (n-C18:0) | 1-octadecanoyl-sn-glycerol 3-phosphate + Octadecanoyl-ACP (n-C18:0ACP) => Acyl carrier protein + 1,2-dioctadecanoyl-sn-glycerol 3-phosphate | cytosol | 2.3.1.51 | WP_087129744.1 | -
CDP-diacylglycerol synthetase (n-C18:0) | CTP + H+ + 1,2-dioctadecanoyl-sn-glycerol 3-phosphate => CDP-1,2-dioctadecanoylglycerol + Diphosphate | cytosol | 2.7.7.41 | - | -
Phosphatidylglycerol synthase (n-C18:0) | CDP-1,2-dioctadecanoylglycerol + Glycerol 3-phosphate => CMP + H+ + Phosphatidylglycerophosphate (dioctadecanoyl, n-C18:0) | cytosol | 2.7.8.5 | - | -
Phosphatidylglycerol phosphate phosphatase (n-C18:0) | H2O + Phosphatidylglycerophosphate (dioctadecanoyl, n-C18:0) => Phosphatidylglycerol (dioctadecanoyl, n-C18:0) + Phosphate | cytosol | 3.1.3.27 | - | -
Glycerol-3-phosphate acyltransferase (C18:1) | Glycerol 3-phosphate + Cis-octadec-11-enoyl-[acyl-carrier protein] (n-C18:1) => 1-octadec-11-enoyl-sn-glycerol 3-phosphate + Acyl carrier protein | cytosol | 2.3.1.15 | - | -
1-octadec-7-enoyl-sn-glycerol 3-phosphate O-acyltransferase (n-C18:1) | 1-octadec-11-enoyl-sn-glycerol 3-phosphate + Cis-octadec-11-enoyl-[acyl-carrier protein] (n-C18:1) => Acyl carrier protein + 1,2-dioctadec-11-enoyl-sn-glycerol 3-phosphate | cytosol | 2.3.1.51 | WP_087129744.1 | -
Glycerol-3-phosphate dehydrogenase (NAD) | Glycerol 3-phosphate + NAD+ <=> Dihydroxyacetone phosphate + H+ + NADH | cytosol | 1.1.1.94 | WP_087129743.1 or WP_087130167.1 or WP_087131890.1 | -
Lysophospholipase L2 (2-acylglycerophosphotidate, n-C14:0) | 2-tetradecanoyl-sn-glycerol 3-phosphate + H2O => Glycerol 3-phosphate + 2 H+ + Tetradecanoate (n-C14:0) | cytosol | 3.1.1.5 | WP_087130382.1 | -
2-acyl-glycerophospho-ethanolamine acyltransferase (n-C14:0) | 2-Acyl-sn-glycero-3-phosphoethanolamine (n-C14:0) + ATP + Tetradecanoate (n-C14:0) => AMP + Phosphatidylethanolamine (ditetradecanoyl, n-C14:0) + Diphosphate | cytosol | - | - | -
Lysophospholipase L2 (2-acylglycerophosphotidate, n-C14:1) | 2-tetradec-7-enoyl-sn-glycerol 3-phosphate + H2O => Glycerol 3-phosphate + 2 H+ + Tetradecenoate (n-C14:1) | cytosol | 3.1.1.5 | WP_087130382.1 | -
2-acyl-glycerophospho-ethanolamine acyltransferase (n-C14:1) | 2-Acyl-sn-glycero-3-phosphoethanolamine (n-C14:1) + ATP + Tetradecenoate (n-C14:1) => AMP + Phosphatidylethanolamine (ditetradec-7-enoyl, n-C14:1) + Diphosphate | cytosol | - | - | -
Lysophospholipase L2 (2-acylglycerophosphotidate, n-C16:0) | 2-hexadecanoyl-sn-glycerol 3-phosphate + H2O => Glycerol 3-phosphate + 2 H+ + Hexadecanoate (n-C16:0) | cytosol | 3.1.1.5 | WP_087130382.1 | -
Lysophospholipase L2 (2-acylglycerophosphotidate, n-C16:1) | 2-hexadec-9-enoyl-sn-glycerol 3-phosphate + H2O => Glycerol 3-phosphate + 2 H+ + Hexadecenoate (n-C16:1) | cytosol | - | WP_087130382.1 | -
2-acyl-glycerophospho-ethanolamine acyltransferase (n-C16:1) | 2-Acyl-sn-glycero-3-phosphoethanolamine (n-C16:1) + ATP + Hexadecenoate (n-C16:1) => AMP + Phosphatidylethanolamine (dihexadec-9enoyl, n-C16:1) + Diphosphate | cytosol | - | - | -
Lysophospholipase L2 (2-acylglycerophosphotidate, n-C18:0) | 2-octadecanoyl-sn-glycerol 3-phosphate + H2O => Glycerol 3-phosphate + 2 H+ + Octadecanoate (n-C18:0) | cytosol | 3.1.1.5 | WP_087130382.1 | -
2-acyl-glycerophospho-ethanolamine acyltransferase (n-C18:0) | 2-Acyl-sn-glycero-3-phosphoethanolamine (n-C18:0) + ATP + Octadecanoate (n-C18:0) => AMP + Phosphatidylethanolamine (dioctadecanoyl, n-C18:0) + Diphosphate | cytosol | 2.3.1.40 | - | -
Lysophospholipase L2 (2-acylglycerophosphotidate, n-C18:1) | 2-octadec-11-enoyl-sn-glycerol 3-phosphate + H2O => Glycerol 3-phosphate + 2 H+ + Octadecenoate (n-C18:1) | cytosol | - | WP_087130382.1 | -
2-acyl-glycerophospho-ethanolamine acyltransferase (n-C18:1) | 2-Acyl-sn-glycero-3-phosphoethanolamine (n-C18:1) + ATP + Octadecenoate (n-C18:1) => AMP + Phosphatidylethanolamine (dioctadec-11-enoyl, n-C18:1) + Diphosphate | cytosol | - | - | -
Lysophospholipase L2 (2-acylglycerophosphoethanolamine, n-C16:0) | 2-Acyl-sn-glycero-3-phosphoethanolamine (n-C16:0) + H2O => Sn-Glycero-3-phosphoethanolamine + H+ + Hexadecanoate (n-C16:0) | cytosol | 3.1.1.5 | WP_087130382.1 or WP_087133063.1 | -
Glycerophosphodiester phosphodiesterase (Glycerophosphoethanolamine) | Sn-Glycero-3-phosphoethanolamine + H2O => Ethanolamine + Glycerol 3-phosphate + H+ | cytosol | 3.1.4.46 | WP_087130062.1 or WP_087131105.1 | -
Phosphatidylglycerol phosphate phosphatase (periplasm, n-C16:0) | H2O + Phosphatidylglycerophosphate (dihexadecanoyl, n-C16:0) => Phosphatidylglycerol (dihexadecanoyl, n-C16:0) + Phosphate | periplasm | 3.1.3.27 | - | -
Cardiolipin synthase (periplasmic, n-C16:0) | 2 Phosphatidylglycerol (dihexadecanoyl, n-C16:0) <=> Cardiolipin (tetrahexadecanoyl, n-C16:0) + Glycerol | periplasm | - | WP_087132913.1 | -
Cardiolipin hydrolase (periplasm, n-C16:0) | Cardiolipin (tetrahexadecanoyl, n-C16:0) + H2O => H+ + 1,2-dihexadecanoyl-sn-glycerol 3-phosphate + Phosphatidylglycerol (dihexadecanoyl, n-C16:0) | periplasm | - | - | -
Phospholipase A1 (phosphatidate, n-C16:0) (periplasm) | H2O + 1,2-dihexadecanoyl-sn-glycerol 3-phosphate => 2-hexadecanoyl-sn-glycerol 3-phosphate + Hexadecanoate (n-C16:0) | periplasm | 3.1.1.32 | - | -
Cardiolipin synthase (periplasmic, n-C12:0) | 2 Phosphatidylglycerol (didodecanoyl, n-C12:0) <=> Cardiolipin (tetradodecanoyl, n-C12:0) + Glycerol | periplasm | - | WP_087132913.1 | -
Cardiolipin hydrolase (periplasm, n-C12:0) | Cardiolipin (tetradodecanoyl, n-C12:0) + H2O => H+ + 1,2-didodecanoyl-sn-glycerol 3-phosphate + Phosphatidylglycerol (didodecanoyl, n-C12:0) | periplasm | - | - | -
Phospholipase A1 (phosphatidate, n-C12:0) (periplasm) | H2O + 1,2-didodecanoyl-sn-glycerol 3-phosphate => 2-dodecanoyl-sn-glycerol 3-phosphate + Dodecanoate (n-C12:0) | periplasm | 3.1.1.32 | - | -
Cardiolipin synthase (periplasmic, n-C14:0) | 2 Phosphatidylglycerol (ditetradecanoyl, n-C14:0) <=> Cardiolipin (tetratetradecanoyl, n-C14:0) + Glycerol | periplasm | - | WP_087132913.1 | -
Cardiolipin hydrolase (periplasm, n-C14:0) | Cardiolipin (tetratetradecanoyl, n-C14:0) + H2O => H+ + 1,2-ditetradecanoyl-sn-glycerol 3-phosphate + Phosphatidylglycerol (ditetradecanoyl, n-C14:0) | periplasm | - | - | -
Phospholipase A1 (phosphatidate, n-C14:0) (periplasm) | H2O + 1,2-ditetradecanoyl-sn-glycerol 3-phosphate => 2-tetradecanoyl-sn-glycerol 3-phosphate + Tetradecanoate (n-C14:0) | periplasm | 3.1.1.32 | - | -
Cardiolipin synthase (periplasmic, n-C14:1) | 2 Phosphatidylglycerol (ditetradec-7-enoyl, n-C14:1) <=> Cardiolipin (tetratetradec-7-enoyl, n-C14:1) + Glycerol | periplasm | - | WP_087132913.1 | -
Cardiolipin hydrolase (periplasm, n-C14:1) | Cardiolipin (tetratetradec-7-enoyl, n-C14:1) + H2O => H+ + 1,2-ditetradec-7-enoyl-sn-glycerol 3-phosphate + Phosphatidylglycerol (ditetradec-7-enoyl, n-C14:1) | periplasm | - | - | -
Phospholipase A1 (phosphatidate, n-C14:1) (periplasm) | H2O + 1,2-ditetradec-7-enoyl-sn-glycerol 3-phosphate => 2-tetradec-7-enoyl-sn-glycerol 3-phosphate + Tetradecenoate (n-C14:1) | periplasm | 3.1.1.32 | - | -
Cardiolipin synthase (periplasmic, n-C16:1) | 2 Phosphatidylglycerol (dihexadec-9-enoyl, n-C16:1) <=> Cardiolipin (tetrahexadec-9-enoyl, n-C16:1) + Glycerol | periplasm | - | WP_087132913.1 | -
Cardiolipin hydrolase (periplasm, n-C16:1) | Cardiolipin (tetrahexadec-9-enoyl, n-C16:1) + H2O => H+ + 1,2-dihexadec-9-enoyl-sn-glycerol 3-phosphate + Phosphatidylglycerol (dihexadec-9-enoyl, n-C16:1) | periplasm | - | - | -
Phospholipase A1 (phosphatidate, n-C16:1) (periplasm) | H2O + 1,2-dihexadec-9-enoyl-sn-glycerol 3-phosphate => 2-hexadec-9-enoyl-sn-glycerol 3-phosphate + Hexadecenoate (n-C16:1) | periplasm | - | - | -
Cardiolipin synthase (periplasmic, n-C18:0) | 2 Phosphatidylglycerol (dioctadecanoyl, n-C18:0) <=> Cardiolipin (tetraoctadecanoyl, n-C18:0) + Glycerol | periplasm | - | WP_087132913.1 | -
Cardiolipin hydrolase (periplasm, n-C18:0) | Cardiolipin (tetraoctadecanoyl, n-C18:0) + H2O => H+ + 1,2-dioctadecanoyl-sn-glycerol 3-phosphate + Phosphatidylglycerol (dioctadecanoyl, n-C18:0) | periplasm | - | - | -
Phospholipase A1 (phosphatidate, n-C18:0) (periplasm) | H2O + 1,2-dioctadecanoyl-sn-glycerol 3-phosphate => 2-octadecanoyl-sn-glycerol 3-phosphate + Octadecanoate (n-C18:0) | periplasm | 3.1.1.32 | - | -
Phospholipase A1 (phosphatidate, n-C18:1) (periplasm) | H2O + 1,2-dioctadec-11-enoyl-sn-glycerol 3-phosphate => 2-octadec-11-enoyl-sn-glycerol 3-phosphate + Octadecenoate (n-C18:1) | periplasm | - | - | -
Phospholipase A1 (phosphatidylethanolamine, n-C12:0) (periplasm) | H2O + Phosphatidylethanolamine (didodecanoyl, n-C12:0) => 2-Acyl-sn-glycero-3-phosphoethanolamine (n-C12:0) + Dodecanoate (n-C12:0) + H+ | periplasm | - | - | -
Phospholipase A1 (phosphatidylethanolamine, n-C14:0) (periplasm) | H2O + Phosphatidylethanolamine (ditetradecanoyl, n-C14:0) => 2-Acyl-sn-glycero-3-phosphoethanolamine (n-C14:0) + H+ + Tetradecanoate (n-C14:0) | periplasm | - | - | -
Phospholipase A1 (phosphatidylethanolamine, n-C14:1) (periplasm) | H2O + Phosphatidylethanolamine (ditetradec-7-enoyl, n-C14:1) => 2-Acyl-sn-glycero-3-phosphoethanolamine (n-C14:1) + H+ + Tetradecenoate (n-C14:1) | periplasm | - | - | -
Phospholipase A1 (phosphatidylethanolamine, n-C16:0) (periplasm) | H2O + Phosphatidylethanolamine (dihexadecanoyl, n-C16:0) => 2-Acyl-sn-glycero-3-phosphoethanolamine (n-C16:0) + H+ + Hexadecanoate (n-C16:0) | periplasm | 3.1.1.32 | - | -
Phospholipase A1 (phosphatidylethanolamine, n-C16:1) (periplasm) | H2O + Phosphatidylethanolamine (dihexadec-9enoyl, n-C16:1) => 2-Acyl-sn-glycero-3-phosphoethanolamine (n-C16:1) + H+ + Hexadecenoate (n-C16:1) | periplasm | - | - | -
Phospholipase A1 (phosphatidylethanolamine, n-C18:0) (periplasm) | H2O + Phosphatidylethanolamine (dioctadecanoyl, n-C18:0) => 2-Acyl-sn-glycero-3-phosphoethanolamine (n-C18:0) + H+ + Octadecanoate (n-C18:0) | periplasm | 3.1.1.32 | - | -
Phospholipase A1 (phosphatidylethanolamine, n-C18:1) (periplasm) | H2O + Phosphatidylethanolamine (dioctadec-11-enoyl, n-C18:1) => 2-Acyl-sn-glycero-3-phosphoethanolamine (n-C18:1) + H+ + Octadecenoate (n-C18:1) | periplasm | - | - | -